One subsystem of Path2Models BMID000000142200, a genome-scale metabolic model of Amphimedon queenslandica: 5 reactions and 2 genes.
The model assigns no subsystems; reactions are grouped by the KEGG pathway of their KEGG reaction, so a group may be only a fragment of its pathway. Arrows are two-way because the pipeline did not curate directions.

- H(+) + L-glutamine zwitterion + ADP + phosphate <=> NH4(+) + ATP + L-glutamate in the intracellular. L-Glutamate:ammonia ligase (ADP-forming) (EC 6.3.1.2), encoded by LOC100639993. KEGG R00253.
- H2O + NAD(+) + L-glutamate <=> H(+) + NADH(2-) + NH4(+) + 2-oxoglutarate in the intracellular. L-glutamate:NAD+ oxidoreductase (deaminating) (EC 1.4.1.2, 1.4.1.3, 1.4.1.4), encoded by LOC100635384. KEGG R00243.
- H2O + NADP(+) + L-glutamate <=> H(+) + NH4(+) + 2-oxoglutarate + NADPH in the intracellular. L-Glutamate:NADP+ oxidoreductase (deaminating) (EC 1.4.1.13, 1.4.1.2, 1.4.1.3, 1.4.1.4), encoded by LOC100635384. KEGG R00248.
- H(+) + NADH(2-) + 2-oxoglutarate + L-glutamine zwitterion <=> NAD(+) + 2 L-glutamate in the intracellular. L-glutamate:NAD+ oxidoreductase (transaminating) (EC 1.4.1.14), encoded by LOC100635384. KEGG R00093.
- H(+) + 2-oxoglutarate + L-glutamine zwitterion + NADPH <=> NADP(+) + 2 L-glutamate in the intracellular. L-Glutamate:NADP+ oxidoreductase (transaminating) (EC 1.4.1.13), encoded by LOC100635384. KEGG R00114.

Genes: LOC100635384, LOC100639993

Subsystem: Nitrogen metabolism